MapMan bin: Protein homeostasis > ubiquitin-proteasome system > ubiquitin-fold protein conjugation > Cullin-based ubiquitylation complexes > CUL4-DDB1 E3 ubiquitin ligase complexes > substrate adaptor activities > COP1-SPA substrate adaptor subcomplex > component COP1
Species: Oropetium thomaeum
Database: MapMan bin assignment (PLAZA 5.0)
Identifier: 19.2.2.8.3.4.4.1
Parent bin: Protein homeostasis > ubiquitin-proteasome system > ubiquitin-fold protein conjugation > Cullin-based ubiquitylation complexes > CUL4-DDB1 E3 ubiquitin ligase complexes > substrate adaptor activities > COP1-SPA substrate adaptor subcomplex

Genes assigned to this bin (1):
- Ot_Chr1_g04352
